One subsystem of AGORA2 Escherichia albertii EC06 170, a genome-scale metabolic model of Escherichia albertii EC06 170, version 2.01: 13 reactions and 11 genes.

1. Erythrose 4-phosphate dehydrogenase, EC 1.2.1.72
   D-Erythrose 4-phosphate + H2O + NAD+ <-> 4-Phospho-D-erythronate + 2 H+ + NADH  (cytosol)
   Genes: (Escherichia_albertii_EC06_170__.RAST.CDS.1447 or Escherichia_albertii_EC06_170__.RAST.CDS.1759) or Escherichia_albertii_EC06_170__.RAST.CDS.2945
   MetaNetX MNXR1822

2. Erythronate 4-phosphate (4per) dehydrogenase, EC 1.1.1.290
   4-Phospho-D-erythronate + NAD+ <-> H+ + NADH + 2-Oxo-3-hydroxy-4-phosphobutanoate  (cytosol)
   Genes: Escherichia_albertii_EC06_170__.RAST.CDS.2408
   MetaNetX MNXR4160

3. O-Phospho-4-hydroxy-L-threonine:2-oxoglutarate aminotransferase, EC 2.6.1.52
   L-glutamate + 2-Oxo-3-hydroxy-4-phosphobutanoate <-> 2-Oxoglutarate + O-Phospho-4-hydroxy-L-threonine  (cytosol)
   Genes: Escherichia_albertii_EC06_170__.RAST.CDS.963
   MetaNetX MNXR32039

4. 4-Hydroxy-L-threonine synthase, EC 4.2.3.1
   H2O + O-Phospho-4-hydroxy-L-threonine -> 4-Hydroxy-L-threonine + phosphate  (cytosol)
   Genes: Escherichia_albertii_EC06_170__.RAST.CDS.4
   MetaNetX MNXR239

5. NAD-dependent threonine 4-phosphate dehydrogenase, EC 1.1.1.262
   NAD+ + O-Phospho-4-hydroxy-L-threonine <-> 2-Amino-3-oxo-4-phosphonooxybutyrate + H+ + NADH  (cytosol)
   Genes: Escherichia_albertii_EC06_170__.RAST.CDS.62
   MetaNetX MNXR85368

6. pyridoxine 5-phosphate synthase, EC 2.6.99.2
   3-Amino-2-oxopropyl phosphate + 1-deoxy-D-xylulose 5-phosphate -> 2 H2O + H+ + Pyridoxine 5-phosphate + phosphate  (cytosol)
   Genes: Escherichia_albertii_EC06_170__.RAST.CDS.2610
   MetaNetX MNXR8716

7. Pyridoxine 5-Phosphate Oxidase, EC 1.4.3.5
   O2 + Pyridoxine 5-phosphate -> Hydrogen peroxide + Pyridoxal 5-phosphate  (cytosol)
   Genes: Escherichia_albertii_EC06_170__.RAST.CDS.1608
   MetaNetX MNXR4138

8. pyridoxine 5-phosphate oxidase (anaerboic, EC 1.4.3.5
   NAD+ + Pyridoxine 5-phosphate -> H+ + NADH + Pyridoxal 5-phosphate  (cytosol)

9. Pyridoxine biosynthesis glutamine amidotransferase, EC 2.4.2.-
   Glyceraldehyde 3-phosphate + L-glutamine + D-ribulose 5-phosphate(2-) -> L-glutamate + 3 H2O + H+ + phosphate + Pyridoxal 5-phosphate  (cytosol)
   MetaNetX MNXR79873

10. Pyridoxamine Kinase, EC 2.7.1.35
   ATP + Pyridoxamine -> ADP + H+ + Pyridoxamine 5-phosphate  (cytosol)
   Genes: Escherichia_albertii_EC06_170__.RAST.CDS.2479 or Escherichia_albertii_EC06_170__.RAST.CDS.1606
   Rhea 25107; KEGG R02493; MetaNetX MNXR103357

11. Pyridoxamine 5-Phosphate Oxidase, EC 1.4.3.5
   H2O + O2 + Pyridoxamine 5-phosphate -> Hydrogen peroxide + Ammonium + Pyridoxal 5-phosphate  (cytosol)
   Genes: Escherichia_albertii_EC06_170__.RAST.CDS.1608
   MetaNetX MNXR84084

12. Pyridoxal Kinase, EC 2.7.1.35
   ATP + Pyridoxal -> ADP + H+ + Pyridoxal 5-phosphate  (cytosol)
   Genes: Escherichia_albertii_EC06_170__.RAST.CDS.1606 or Escherichia_albertii_EC06_170__.RAST.CDS.2479
   Rhea 10227; KEGG R00174; MetaNetX MNXR103361

13. Pyridoxine Kinase, EC 2.7.1.35
   ATP + Pyridoxine -> ADP + H+ + Pyridoxine 5-phosphate  (cytosol)
   Genes: Escherichia_albertii_EC06_170__.RAST.CDS.2479 or Escherichia_albertii_EC06_170__.RAST.CDS.1606
   Rhea 25111; KEGG R01909; MetaNetX MNXR103362

Genes: Escherichia_albertii_EC06_170__.RAST.CDS.4, Escherichia_albertii_EC06_170__.RAST.CDS.1447, Escherichia_albertii_EC06_170__.RAST.CDS.1759, Escherichia_albertii_EC06_170__.RAST.CDS.2945, Escherichia_albertii_EC06_170__.RAST.CDS.963, Escherichia_albertii_EC06_170__.RAST.CDS.1608, Escherichia_albertii_EC06_170__.RAST.CDS.2610, Escherichia_albertii_EC06_170__.RAST.CDS.2408, Escherichia_albertii_EC06_170__.RAST.CDS.62, Escherichia_albertii_EC06_170__.RAST.CDS.2479, Escherichia_albertii_EC06_170__.RAST.CDS.1606

Subsystem: Vitamin B6 metabolism